Organism: Macaca mulatta

Ligands in cell-cell communication lists:
- APP (Amyloid-beta precursor protein (Fragment)): listed by ConnectomeDB2025; inferred from the human pair; PMID 19126676
- SNCA (Alpha-synuclein): listed by ConnectomeDB2025; inferred from the human pair; PMID 38821932

Receptor: APLP1